# Phytohormone action > ethylene > biosynthesis

Organism: Dioscorea dumetorum
Source: MapMan bin assignment (PLAZA 5.0)

Phytohormone action > ethylene > biosynthesis > 1-aminocyclopropane-1-carboxylate (ACC) synthase (9):
- DDU136G0003
- DDU353G0012
- DDU407G0736
- DDU521G0402
- DDU613G0300
- DDU662G0010
- DDU784G0036
- DDU801G0161
- DDU914G0124

Phytohormone action > ethylene > biosynthesis > 1-aminocyclopropane-1-carboxylate (ACC) oxidase (7):
DDU463G0009, DDU521G0104, DDU556G1341, DDU705G0005, DDU707G0016, DDU739G0249, DDU879G0209

Phytohormone action > ethylene > biosynthesis > regulatory substrate adaptor of CUL3-BTB E3 ubiquitin ligase (ETO) (4):
- DDU066G0003
- DDU110G0013
- DDU256G0365
- DDU693G0058

Identifier: 11.5.1
Parent bin: Phytohormone action > ethylene
Child terms with annotated genes: Phytohormone action > ethylene > biosynthesis > 1-aminocyclopropane-1-carboxylate (ACC) synthase (9); Phytohormone action > ethylene > biosynthesis > 1-aminocyclopropane-1-carboxylate (ACC) oxidase (7); Phytohormone action > ethylene > biosynthesis > regulatory substrate adaptor of CUL3-BTB E3 ubiquitin ligase (ETO) (4)
